MapMan bin: Protein translocation > chloroplast > thylakoid membrane SRP insertion system > SRP43-SRP54 transit complex > component cpSRP54
Species: Spirodela polyrhiza
Database: MapMan bin assignment (PLAZA 5.0)
Identifier: 23.1.7.3.2
Parent bin: Protein translocation > chloroplast > thylakoid membrane SRP insertion system > SRP43-SRP54 transit complex

Genes assigned to this bin (1):
- Spipo0G0004600
